AMP biosynthesis via salvage pathway in Nonlabens ponticola

Class: Purine metabolism. Proteins placed by automatic annotation (unreviewed entries).

Sub-pathway: AMP from ADP
Step 1 of 1: adenylate kinase (EC 2.7.4.3). Genes: adk (EJ995_05070, A0A3S9MX46)
  AMP + ATP = 2 ADP [RHEA:12973]

Sub-pathway: AMP from adenine
Step 1 of 1: adenine phosphoribosyltransferase (EC 2.4.2.7). Genes: apt (EJ995_11320, A0A3S9N0F5)
  AMP + diphosphate = 5-phospho-alpha-D-ribose 1-diphosphate + adenine [RHEA:16609]
